Thiamine diphosphate biosynthesis in Tenacibaculum maritimum NCIMB 2154

Class: Cofactor biosynthesis. Proteins placed by automatic annotation (unreviewed entries).

Sub-pathway: thiamine phosphate from 4-amino-2-methyl-5-diphosphomethylpyrimidine and 4-methyl-5-(2-phosphoethyl)-thiazole
Step 1 of 1: thiamine phosphate synthase (EC 2.5.1.3). Genes: thiE (MARIT_1644, A0A2H1E9K5)
  4-methyl-5-(2-phosphooxyethyl)-thiazole + 4-amino-2-methyl-5-(diphosphooxymethyl)pyrimidine + H(+) = thiamine phosphate + diphosphate [RHEA:22328]
  2-(2-carboxy-4-methylthiazol-5-yl)ethyl phosphate + 4-amino-2-methyl-5-(diphosphooxymethyl)pyrimidine + 2 H(+) = thiamine phosphate + CO2 + diphosphate [RHEA:47848]
  2-[(2R,5Z)-2-carboxy-4-methylthiazol-5(2H)-ylidene]ethyl phosphate + 4-amino-2-methyl-5-(diphosphooxymethyl)pyrimidine + 2 H(+) = thiamine phosphate + CO2 + diphosphate [RHEA:47844]

Sub-pathway: thiamine diphosphate from thiamine phosphate
Step 1 of 1: thiamine-phosphate kinase (EC 2.7.4.16). Genes: thiL (MARIT_3077, A0A2H1EDG8)
  thiamine phosphate + ATP = thiamine diphosphate + ADP [RHEA:15913]

Not placed at a step:
Member: phosphomethylpyrimidine synthase (EC 4.1.99.17). Genes: thiC (MARIT_1647, A0A2H1E9X3)
  5-amino-1-(5-phospho-beta-D-ribosyl)imidazole + S-adenosyl-L-methionine = 4-amino-2-methyl-5-(phosphooxymethyl)pyrimidine + CO + 5'-deoxyadenosine + formate + L-methionine + 3 H(+) [RHEA:24840]
Member: thiazole synthase (EC 2.8.1.10). Genes: thiG (MARIT_1643, A0A2H1EA13)
  [ThiS sulfur-carrier protein]-C-terminal-Gly-aminoethanethioate + 2-iminoacetate + 1-deoxy-D-xylulose 5-phosphate = [ThiS sulfur-carrier protein]-C-terminal Gly-Gly + 2-[(2R,5Z)-2-carboxy-4-methylthiazol-5(2H)-ylidene]ethyl phosphate + 2 H2O + H(+) [RHEA:26297]
